Organism: Gordonia jinghuaiqii. Proteins placed by automatic annotation (unreviewed entries).

Sub-pathway: L-ectoine from L-aspartate 4-semialdehyde
Step 1 of 3: diaminobutyrate--2-oxoglutarate transaminase (EC 2.6.1.76). Genes: ectB (H1R19_09935, A0A7D7R5A0)
  L-2,4-diaminobutanoate + 2-oxoglutarate = L-aspartate 4-semialdehyde + L-glutamate [RHEA:11160]
Step 2 of 3: diaminobutyrate acetyltransferase (EC 2.3.1.178). Genes: ectA (H1R19_09940, A0A7D7RSZ2)
  L-2,4-diaminobutanoate + acetyl-CoA = (2S)-4-acetamido-2-aminobutanoate + CoA + H(+) [RHEA:16901]
Step 3 of 3: ectoine synthase (EC 4.2.1.108). Genes: ectC (H1R19_09930, A0A7D7R2E1)
  (2S)-4-acetamido-2-aminobutanoate = L-ectoine + H2O [RHEA:17281]

Pathway: ectoine biosynthesis (amine and polyamine biosynthesis) in Gordonia jinghuaiqii.
